Organism: Lactuca sativa
Source: MapMan bin assignment (PLAZA 5.0)

Genes assigned to this bin (3):
- Lsat_1_v5_gn_6_108521
- Lsat_1_v5_gn_8_84601
- Lsat_1_v5_gn_6_15980

MapMan bin: Protein modification > phosphorylation > protein kinase (ULK)
Identifier: 18.4.17
Parent bin: Protein modification > phosphorylation
